Hydrogen sulfide biosynthesis in Chara braunii

Class: Sulfur metabolism. Proteins placed by automatic annotation (unreviewed entries).

Sub-pathway: sulfite from sulfate
Step 2 of 3: adenylyl-sulfate kinase (EC 2.7.1.25). Genes: CBR_g28654 (A0A388L9H5)
  adenosine 5'-phosphosulfate + ATP = 3'-phosphoadenylyl sulfate + ADP + H(+) [RHEA:24152]
